Pathway: Nicotinate and nicotinamide metabolism - Microaceticoccus formicicus
KEGG pathway mfom00760
Organism: Microaceticoccus formicicus (Prokaryotes > Bacteria > other Bacillota > Microaceticoccus)
Derived from the reference map by orthology, which does not show that the pathway is active here.
Only part of this genome's gene assignments is listed here.
Class: Metabolism > Metabolism of cofactors and vitamins

Reactions
  Nicotinate D-ribonucleotide <=> Deamino-NAD+. ATP + Nicotinate D-ribonucleotide <=> Diphosphate + Deamino-NAD+ (R03005, EC 2.7.7.18). Catalysed by nicotinate-nucleotide adenylyltransferase: nadD (VZL98_07485).
  Deamino-NAD+ => NAD+. ATP + Deamino-NAD+ + Ammonia <=> AMP + Diphosphate + NAD+ (R00189, EC 6.3.1.5). Catalysed by NAD+ synthase: nadE (VZL98_09680).
  Nicotinate D-ribonucleoside <=> Nicotinate. Nicotinate D-ribonucleoside + Orthophosphate <=> Nicotinate + alpha-D-Ribose 1-phosphate + H+ (R02295, EC 2.4.2.1). Catalysed by purine-nucleoside phosphorylase: deoD (VZL98_09330).
  Nicotinamide D-ribonucleotide <=> NAD+. ATP + Nicotinamide D-ribonucleotide <=> Diphosphate + NAD+ (R00137, EC 2.7.7.18). Catalysed by nicotinate-nucleotide adenylyltransferase: nadD.
  Nicotinamide-beta-riboside <=> Nicotinamide. Nicotinamide-beta-riboside + Orthophosphate <=> Nicotinamide + alpha-D-Ribose 1-phosphate (R02294, EC 2.4.2.1). Catalysed by purine-nucleoside phosphorylase: deoD.
